# Methane metabolism - Candidatus Contubernalis alkaliaceticus
KEGG pathway calk00680
Organism: Candidatus Contubernalis alkaliaceticus (Prokaryotes > Bacteria > other Bacillota > Contubernalis)
Projected from a reference pathway through KEGG orthologs, so not all of it need apply to this organism.
Class: Metabolism > Energy metabolism

Methane is metabolized principally by methanotrophs and methanogens in the global carbon cycle. Methanotrophs consume methane as the only source of carbon, while methanogens produce methane as a metabolic byproduct. Methylotrophs, which are microorganisms that can obtain energy for growth by oxidizing one-carbon compounds, such as methanol and methane, are situated between methanotrophs and methanogens. Methanogens can obtain energy for growth by converting a limited number of substrates to methane under anaerobic conditions. Three types of methanogenic pathways are known: CO2 to methane, methanol to methane, and acetate to methane. Methanogens use 2-mercaptoethanesulfonate (CoM; coenzyme M) as the terminal methyl carrier in methanogenesis and have four enzymes for CoM biosynthesis. Coenzyme B-Coenzyme M heterodisulfide reductase (Hdr), requiring for the final reaction steps of methanogenic pathway, is divided into two types: cytoplasmic HdrABC in most methanogens and membrane-bound HdrED in Methanosarcina species. In methanotrophs and methyltrophs methane is oxidized to form formaldehyde, which is at the diverging point for further oxidation to CO2 for energy source and assimilation for biosynthesis. There are three pathways that convert formaldehyde to C2 or C3 compounds: serine pathway, ribulose monophosphate pathway, and xylulose monophosphate pathway. The first two pathways are found in prokaryotes and the third is found in yeast. As a special case of methylotrophs, various amines can be used as carbon sources in trimethylamine metabolism.

Serine biosynthesis, glycerate-3P => serine (module M00020, complete in this genome)
Step 1: 3-Phospho-D-glycerate => 3-Phosphonooxypyruvate. 3-Phospho-D-glycerate + NAD+ <=> 3-Phosphonooxypyruvate + NADH + H+ (R01513, EC 1.1.1.95). Catalysed by D-3-phosphoglycerate dehydrogenase / 2-oxoglutarate reductase: HUE98_04625.
Step 2: 3-Phosphonooxypyruvate => O-Phospho-L-serine. O-Phospho-L-serine + 2-Oxoglutarate <=> 3-Phosphonooxypyruvate + L-Glutamate (R04173, EC 2.6.1.52). Catalysed by phosphoserine aminotransferase: serC (HUE98_13220).
Step 3: O-Phospho-L-serine => L-Serine. O-Phospho-L-serine + H2O <=> L-Serine + Orthophosphate (R00582, EC 3.1.3.3). Catalysed by phosphoserine phosphatase: HUE98_06560.

Methanogenesis, methylamine/dimethylamine/trimethylamine => methane (module M00563, partly present)
Step 1: Methylamine => 2-(Methylthio)ethanesulfonate. Reaction R09998. No gene is listed for this step.
Step 2: New starting compound: Dimethylamine => 2-(Methylthio)ethanesulfonate. Dimethylamine + Coenzyme M <=> 2-(Methylthio)ethanesulfonate + Methylamine (R09999, EC 2.1.1.247, 2.1.1.249). Catalysed by dimethylamine corrinoid protein: HUE98_01425.
Step 3: New starting compound: Trimethylamine => 2-(Methylthio)ethanesulfonate. Trimethylamine + Coenzyme M <=> 2-(Methylthio)ethanesulfonate + Dimethylamine (R09124, EC 2.1.1.250). Catalysed by trimethylamine---corrinoid protein Co-methyltransferase: HUE98_00770.
Step 4: 2-(Methylthio)ethanesulfonate + Coenzyme B => Methane + Coenzyme M 7-mercaptoheptanoylthreonine-phosphate heterodisulfide. Reaction R04541. No gene is listed for this step.
Step 5: Coenzyme M 7-mercaptoheptanoylthreonine-phosphate heterodisulfide => Coenzyme B. Coenzyme B + Coenzyme M + 2 Oxidized ferredoxin <=> Coenzyme M 7-mercaptoheptanoylthreonine-phosphate heterodisulfide + 2 Reduced ferredoxin + 2 H+ (R11931, EC 1.8.7.3). Catalysed by heterodisulfide reductase subunit A2: HUE98_15580, HUE98_15600; heterodisulfide reductase subunit B2: HUE98_11610; heterodisulfide reductase subunit C2: HUE98_11615. Alternatively: Coenzyme B + Coenzyme M + 2 Coenzyme F420 + 2 Reduced ferredoxin + 2 H+ <=> Coenzyme M 7-mercaptoheptanoylthreonine-phosphate heterodisulfide + 2 Reduced coenzyme F420 + 2 Oxidized ferredoxin (R11928, EC 1.8.98.4). Catalysed by heterodisulfide reductase subunit A2: HUE98_15580, HUE98_15600; heterodisulfide reductase subunit B2: HUE98_11610; heterodisulfide reductase subunit C2: HUE98_11615. Alternatively: Coenzyme B + Coenzyme M + 2 Reduced ferredoxin + 2 H+ <=> Coenzyme M 7-mercaptoheptanoylthreonine-phosphate heterodisulfide + 2 Oxidized ferredoxin + 2 Hydrogen (R11943, EC 1.8.98.5). Catalysed by heterodisulfide reductase subunit A2: HUE98_15580, HUE98_15600; heterodisulfide reductase subunit B2: HUE98_11610; heterodisulfide reductase subunit C2: HUE98_11615; F420-non-reducing hydrogenase iron-sulfur subunit: HUE98_15595. Alternatively: Coenzyme B + Coenzyme M + 2 Reduced ferredoxin + 2 CO2 + 2 H+ <=> Coenzyme M 7-mercaptoheptanoylthreonine-phosphate heterodisulfide + 2 Oxidized ferredoxin + 2 Formate (R11944, EC 1.8.98.6). Catalysed by heterodisulfide reductase subunit A2: HUE98_15580, HUE98_15600; heterodisulfide reductase subunit B2: HUE98_11610; heterodisulfide reductase subunit C2: HUE98_11615; F420-non-reducing hydrogenase iron-sulfur subunit: HUE98_15595.

Formaldehyde assimilation, ribulose monophosphate pathway (module M00345, partly present)
Step 1: D-Ribulose 5-phosphate + Formaldehyde => D-arabino-Hex-3-ulose 6-phosphate. Reaction R05338. No gene is listed for this step.
Step 2: D-arabino-Hex-3-ulose 6-phosphate => D-Fructose 6-phosphate. Reaction R05339. No gene is listed for this step.
Step 3: D-Fructose 6-phosphate => D-Fructose 1,6-bisphosphate. ATP + D-Fructose 6-phosphate <=> ADP + D-Fructose 1,6-bisphosphate (R00756, EC 2.7.1.11). Catalysed by 6-phosphofructokinase 1: pfkA (HUE98_05210).
Step 4: D-Fructose 1,6-bisphosphate <=> D-Glyceraldehyde 3-phosphate. D-Fructose 1,6-bisphosphate <=> Glycerone phosphate + D-Glyceraldehyde 3-phosphate (R01068, EC 4.1.2.13). Catalysed by fructose-bisphosphate aldolase, class II: HUE98_17335; fructose-bisphosphate aldolase, class I: HUE98_04195.

Further reactions
Glycine => L-Serine. 5,10-Methylenetetrahydrofolate + Glycine + H2O <=> Tetrahydrofolate + L-Serine (R00945, EC 2.1.2.1). Catalysed by glycine hydroxymethyltransferase: HUE98_17220.
2-Phospho-D-glycerate <=> Phosphoenolpyruvate. 2-Phospho-D-glycerate <=> Phosphoenolpyruvate + H2O (R00658, EC 4.2.1.11). Catalysed by enolase 1/2/3: eno (HUE98_01045).
CO2 => Formylmethanofuran. Formylmethanofuran + 2 Oxidized ferredoxin + H2O <=> Methanofuran + 2 Reduced ferredoxin + CO2 + 2 H+ (R03015, EC 1.2.7.12). Catalysed by formylmethanofuran dehydrogenase subunit E: HUE98_13410.
Acetate <=> Acetyl phosphate. ATP + Acetate <=> ADP + Acetyl phosphate (R00315, EC 2.7.2.1). Catalysed by acetate kinase: HUE98_12925.
Acetate <=> Acetyl-CoA. ATP + Acetate + CoA <=> AMP + Diphosphate + Acetyl-CoA (R00235, EC 6.2.1.1). Catalysed by acetyl-CoA synthetase: acs (HUE98_05145), acs (HUE98_05150).
Acetyl-CoA => 5-Methyl-5,6,7,8-tetrahydromethanopterin. Acetyl-CoA + 5,6,7,8-Tetrahydromethanopterin <=> CoA + 5-Methyl-5,6,7,8-tetrahydromethanopterin + CO (R09096). Catalysed by acetyl-CoA decarbonylase/synthase, CODH/ACS complex subunit delta: HUE98_15610; acetyl-CoA decarbonylase/synthase, CODH/ACS complex subunit gamma: HUE98_15615.
(5-Formylfuran-3-yl)methyl phosphate => [5-(Aminomethyl)furan-3-yl]methyl phosphate. (5-Formylfuran-3-yl)methyl phosphate + L-Alanine <=> [5-(Aminomethyl)furan-3-yl]methyl phosphate + Pyruvate (R11038, EC 2.6.1.108). Catalysed by (5-formylfuran-3-yl)methyl phosphate transaminase: HUE98_09150.
D-Fructose 1,6-bisphosphate => D-Fructose 6-phosphate. D-Fructose 1,6-bisphosphate + H2O <=> D-Fructose 6-phosphate + Orthophosphate (R00762, EC 3.1.3.11). Catalysed by fructose-1,6-bisphosphatase II: glpX (HUE98_17325).
Methanol => 2-(Methylthio)ethanesulfonate. Methanol + Coenzyme M <=> 2-(Methylthio)ethanesulfonate + H2O (R09098, EC 2.1.1.246). Catalysed by [methyl-Co(III) methanol/glycine betaine-specific corrinoid protein]:coenzyme M methyltransferase: HUE98_05430.
CO2 <=> CO. CO + H2O + 2 Oxidized ferredoxin <=> CO2 + 2 Reduced ferredoxin + 2 H+ (R07157, EC 1.2.7.4). Catalysed by anaerobic carbon-monoxide dehydrogenase iron sulfur subunit: HUE98_07140, HUE98_10165; anaerobic carbon-monoxide dehydrogenase catalytic subunit: cooS (HUE98_10145), cooS (HUE98_15625), cooS (HUE98_15635).
CO => Acetyl-CoA. Acetyl-CoA + Tetrahydrosarcinapterin <=> CoA + 5-Methyl-H4SPT + CO (R10219). Catalysed by acetyl-CoA decarbonylase/synthase, CODH/ACS complex subunit delta: HUE98_15610; acetyl-CoA decarbonylase/synthase, CODH/ACS complex subunit gamma: HUE98_15615.
L-Serine => 5,10-Methylenetetrahydromethanopterin. L-Serine + 5,6,7,8-Tetrahydromethanopterin <=> 5,10-Methylenetetrahydromethanopterin + Glycine + H2O (R09099, EC 2.1.2.1). Catalysed by glycine hydroxymethyltransferase: HUE98_17220.
2-Phospho-D-glycerate <=> 3-Phospho-D-glycerate (R01518, EC 5.4.2.12). Catalysed by 2,3-bisphosphoglycerate-independent phosphoglycerate mutase: HUE98_01040; 2,3-bisphosphoglycerate-independent phosphoglycerate mutase: apgM (HUE98_01510), HUE98_04595.
Formate => CO2. Formate + NAD+ <=> H+ + CO2 + NADH (R00519, EC 1.17.1.9). Catalysed by formate dehydrogenase major subunit: fdnG (HUE98_01270); formate dehydrogenase iron-sulfur subunit: HUE98_01275, HUE98_04990.
Formylmethanofuran => Formate. Formylmethanofuran + H2O <=> Formate + Methanofuran (R08060, EC 1.2.7.12). Catalysed by formylmethanofuran dehydrogenase subunit E: HUE98_13410.
Acetyl-CoA => Pyruvate. 2 Reduced ferredoxin + Acetyl-CoA + CO2 + 2 H+ <=> 2 Oxidized ferredoxin + Pyruvate + CoA (R01196, EC 1.2.7.1). Catalysed by pyruvate ferredoxin oxidoreductase alpha subunit: porA (HUE98_04300), porA (HUE98_05040); pyruvate ferredoxin oxidoreductase beta subunit: HUE98_02355, HUE98_04295, HUE98_05045; pyruvate ferredoxin oxidoreductase delta subunit: HUE98_02345, HUE98_05035; pyruvate ferredoxin oxidoreductase gamma subunit: HUE98_04305, HUE98_05030; 2-oxoisovalerate/pyruvate ferredoxin oxidoreductase gamma subunit: HUE98_02340.

Compounds on the reference map, across all species
CO2; Pyruvate; Acetyl-CoA; Acetate; Oxaloacetate; Glycine; Glyoxylate; Formate; L-Serine; Formaldehyde; Phosphoenolpyruvate; L-Tyrosine; D-Fructose 6-phosphate; Tetrahydrofolate; Glycerone phosphate; D-Glyceraldehyde 3-phosphate; Methanol; 5,10-Methylenetetrahydrofolate; (S)-Malate; Hydroxypyruvate; Glycerone; 3-Phospho-D-glycerate; D-Ribulose 5-phosphate; Methylamine; Acetyl phosphate; D-Xylulose 5-phosphate; CO; D-Glycerate; 2-Oxoadipate; D-Fructose 1,6-bisphosphate; Tyramine; Dimethylamine; Trimethylamine; Sulfoacetaldehyde; 2-Phospho-D-glycerate; Methanofuran; Coenzyme F420; Formylmethanofuran; O-Phospho-L-serine; S-Formylglutathione; N-Methyl-L-glutamate; Reduced coenzyme F420; Trimethylamine N-oxide; 5,6,7,8-Tetrahydromethanopterin; 5-Formyl-5,6,7,8-tetrahydromethanopterin; Methane; 3-Phosphonooxypyruvate; Coenzyme M; 2-(Methylthio)ethanesulfonate; 5,10-Methenyltetrahydromethanopterin; L-Malyl-CoA; 5,10-Methylenetetrahydromethanopterin; 5-Methyl-5,6,7,8-tetrahydromethanopterin; Coenzyme B; 5-Amino-6-(1-D-ribitylamino)uracil; Coenzyme M 7-mercaptoheptanoylthreonine-phosphate heterodisulfide; 3-Sulfopyruvate; D-arabino-Hex-3-ulose 6-phosphate; (2R)-O-Phospho-3-sulfolactate; (2R)-3-Sulfolactate; S-(Hydroxymethyl)glutathione; (R)-(Homo)2-citrate; 2-Oxopimelate; 2-Oxosuberate; 7-Oxoheptanoic acid; 7-Mercaptoheptanoic acid; 7-Mercaptoheptanoylthreonine; (-)-threo-Iso(homo)2-citrate; (R)-(Homo)3-citrate; (-)-threo-Iso(homo)3-citrate; 5-Methyl-H4SPT; Tetrahydrosarcinapterin; Coenzyme F420-3; Coenzyme F420-1; Coenzyme F420-0; 7,8-Didemethyl-8-hydroxy-5-deazariboflavin; (2S)-Lactyl-2-diphospho-5'-guanosine; (2S)-2-Phospholactate; cis-(Homo)2-aconitate; cis-(Homo)3-aconitate; gamma-Glutamyltyramine; (5-Formylfuran-3-yl)methyl phosphate; [5-(Aminomethyl)furan-3-yl]methyl phosphate; [5-(Aminomethyl)furan-3-yl]methyl diphosphate; (4-{4-[2-(gamma-L-Glutamylamino)ethyl]phenoxymethyl}furan-2-yl)methanamine; 5-Amino-5-(4-hydroxybenzyl)-6-(D-ribitylimino)-5,6-dihydrouracil; Dehydro coenzyme F420-0; Enolpyruvoyl-2-diphospho-5'-guanosine

Modules complete in this genome
Serine biosynthesis, glycerate-3P => serine (M00020)

Related pathways
Glycolysis / Gluconeogenesis; Pentose phosphate pathway; Glycine, serine and threonine metabolism; Lysine biosynthesis; Glyoxylate and dicarboxylate metabolism; Other carbon fixation pathways; Riboflavin metabolism; Folate biosynthesis; Nitrogen metabolism; Sulfur metabolism
